Organism: Mycobacterium kumamotonense. Proteins placed by automatic annotation (unreviewed entries).

Other members. Genes: ACT18_24115 (A0A1B8S946), ACT18_12345 (A0A1B8SFD5), ACT18_12350 (A0A1B8SFD6), ACT18_12410 (A0A1B8SFE6), ACT18_12385 (A0A1B8SFI2), ACT18_07440 (A0A1B8SHY7)

Pathway: mycobactin biosynthesis (siderophore biosynthesis) in Mycobacterium kumamotonense.
